Organism: Comamonas testosteroni. Proteins placed by automatic annotation (unreviewed entries).

Sub-pathway: L-alanine and anthranilate from L-kynurenine
Step 1 of 1: kynureninase (EC 3.7.1.3). Genes: kynU (DZC30_05380, A0A373FPU7)
  L-kynurenine + H2O = anthranilate + L-alanine + H(+) [RHEA:16813]
  3-hydroxy-L-kynurenine + H2O = 3-hydroxyanthranilate + L-alanine + H(+) [RHEA:25143]
Step 1 of 1: kynureninase (EC 3.7.1.3). Genes: kynU (NCTC10698_04088, A0A8B4S8B7)
  3-hydroxy-L-kynurenine + H2O = 3-hydroxyanthranilate + L-alanine + H(+) [RHEA:25143]
  L-kynurenine + H2O = anthranilate + L-alanine + H(+) [RHEA:16813]

Pathway: L-kynurenine degradation (amino-acid degradation) in Comamonas testosteroni.
